RNA processing > organelle machinery > RNA modification > C-to-U RNA editing > RNA editing co-factor (WTG1)
Sequoiadendron giganteum, MapMan bin assignment (PLAZA 5.0)

Identifier: 16.11.3.3.5
Parent bin: RNA processing > organelle machinery > RNA modification > C-to-U RNA editing

Genes assigned to this bin (2):
- SEGI_02947
- SEGI_36936
